# Cell cycle - yeast - Candida dubliniensis
KEGG pathway cdu04111
Organism: Candida dubliniensis (Eukaryotes > Fungi > Ascomycetes > Pichiomycetes)
Genes are placed on KEGG's reference pathway by orthology. The organism may not use every step.
Class: Cellular Processes > Cell growth and death

[Interactions and regulation (reference wiring, genes placed by orthology)]
  CD36_34440 [TTK] activates CD36_11840 [MAD1] by phosphorylation.
  CD36_11840 [MAD1] dissociates from the complex of CD36_03840 [MAD2] + CD36_61260 [CDC20].
  The complex of CD36_03840 [MAD2] + CD36_61260 [CDC20] activates the complex of CD36_03840 [MAD2] + CD36_61260 [CDC20] + CD36_52990 [BUB3].
  The complex of CD36_03840 [MAD2] + CD36_61260 [CDC20] + CD36_52990 [BUB3] inhibits the complex of CD36_00530 [APC1] group (CD36_00530 [APC1], CD36_86780 [APC2], CD36_26240 [APC3], CD36_50100 [APC4], CD36_44880 [APC5], CD36_45000 [APC6], CD36_34220 [APC8], CD36_07370 [APC10], CD36_35415 [APC11]) + CD36_61260 [CDC20].
  The complex of CD36_00530 [APC1] group + CD36_61260 [CDC20] inhibits CDH1 by ubiquitination.
  The complex of CD36_82520 [DDC1] + CD36_20610 [MEC3] + CD36_65610 [HRAD1] binds CD36_42580 [HRAD17].
  The complex of CD36_82520 [DDC1] + CD36_20610 [MEC3] + CD36_65610 [HRAD1] activates CD36_53760 [MEC1].
  CD36_42580 [HRAD17] activates CD36_53760 [MEC1].
  CD36_70830 [MCM1] induces expression of CLN2.
  CD36_70830 [MCM1] binds CD36_70900 [YOX1].
  CD36_70900 [YOX1] represses expression of CLN2.
  The complex of CD36_08180 [SWI6] + CD36_01630 [SWI4] represses expression of CD36_70900 [YOX1].
  CEK1/CEK2 activates CD36_70390 [FAR1] by phosphorylation.
  CD36_70390 [FAR1] inhibits CD36_31500 [CDC28].
  CD36_31500 [CDC28] activates CD36_08180 [SWI6] by phosphorylation.
  The complex of CD36_06920 [SKP1]/CD36_81580 [CUL1]/CD36_82410 [RBX1] + CD36_26650 [CDC4] inhibits CD36_70390 [FAR1] and CD36_11450 [CDC6] by ubiquitination.
  CD36_11450 [CDC6] binds CD36_02870 [ORC1] group (CD36_02870 [ORC1], CD36_24600 [ORC2], CD36_83740 [ORC3], CD36_51970 [ORC4], CD36_32490 [ORC5], CD36_00950 [ORC6]).
  CD36_02870 [ORC1] group binds CD36_20640 [MCM5] group (CD36_20640 [MCM5], CD36_23200 [MCM7], CD36_11730 [MCM4], CD36_29060 [MCM2], CD36_21620 [MCM3], CD36_27030 [MCM6]).
  The complex of CD36_42970 [BUB1] + CD36_52990 [BUB3] activates CD36_61260 [CDC20] by phosphorylation.
  CD36_52990 [BUB3] activates the complex of CD36_03840 [MAD2] + CD36_61260 [CDC20] + CD36_52990 [BUB3].
  The complex of CD36_10660 [LCD1] + CD36_53760 [MEC1] activates CD36_52380 [RAD9], CD36_10730 [MRC1] and CD36_83790 [RAD53] by phosphorylation.
  CD36_52380 [RAD9] activates CD36_83790 [RAD53].
  CD36_83790 [RAD53] activates CD36_54700 [CHEK2] by phosphorylation.
  CD36_54700 [CHEK2] inhibits CD36_31600 [RFX1_2_3], CD36_86950 [SSN6] and CD36_00070 [TUP1].
  CD36_10730 [MRC1] activates CD36_83790 [RAD53].
  The complex of CD36_31500 [CDC28] + CLN2 activates CD36_08180 [SWI6] by phosphorylation.
  The complex of CD36_31500 [CDC28] + CLN2 acts indirectly on the complex of CD36_04260 [PHO85] + CD36_53100 [PCL1]/CD36_08080 [PCL2_9].
  CD36_31500 [CDC28] activates CD36_11450 [CDC6] by phosphorylation.
  CD36_18920 [CAK1] activates the complex of CD36_31500 [CDC28] + CYB1 by phosphorylation.
  CD36_80730 [MIH1] activates CD36_31500 [CDC28] by dephosphorylation.
  CD36_53770 [CKS1] binds CD36_31500 [CDC28].
  CD36_01530 [ESP1] inhibits the complex of CD36_82710 [SMC3] + CD36_28880 [SMC1] + CD36_35370 [SCC1] + CD36_13200 [STAG1_2].
  CD36_00900 [CDC5] inhibits the complex of CD36_00240 [BFA1] + CD36_17590 [BUB2] by phosphorylation.
  The complex of CD36_00240 [BFA1] + CD36_17590 [BUB2] inhibits CD36_02880 [TEM1].
  CD36_02880 [TEM1] activates CD36_19640 [CDC15].
  CD36_19640 [CDC15] activates CD36_20970 [DBF2] by phosphorylation.
  CD36_21160 [LTE1] activates CD36_02880 [TEM1].
  CD36_25690 [PHO81] inhibits CD36_04260 [PHO85].
  CD36_25690 [PHO81] is linked to Orthophosphate (relation type not given).
  CD36_33370 [CDC45] binds CD36_20640 [MCM5] group.
  The complex of CD36_72610 [DBF4] + CDC7 activates CD36_20640 [MCM5] group by phosphorylation.
  The complex of CD36_06920 [SKP1]/CD36_81580 [CUL1]/CD36_82410 [RBX1] + CD36_01060 [MET30] inhibits CD36_09410 [SWE1] by ubiquitination.
  CD36_09410 [SWE1] inhibits the complex of CD36_31500 [CDC28] + CYB1 by phosphorylation.
  CD36_52630 [HSL1] inhibits CD36_09410 [SWE1] by phosphorylation.
  CD36_10690 [GIN4] inhibits CD36_09410 [SWE1] by phosphorylation.
  The complex of CD36_00530 [APC1] group + CDH1 inhibits CD36_00900 [CDC5] and CYB1 by ubiquitination.
  CD36_00900 [CDC5] inhibits CD36_09410 [SWE1] by phosphorylation.
  The complex of CD36_20970 [DBF2] + CD36_62840 [MOB1] activates CDC14 by phosphorylation.
  CDC14 activates CDH1 by dephosphorylation.

[Genes]
  CLN2 (CD36_51220): G1/S-specific cyclin, putative [K06646]
  CD36_31500: Cdc28 homologue, putative [K04563; EC 2.7.11.22]
  CD36_01630: transcriptional SBF complex/cell-cycle-box DNA binding subunit, putative [K06649]
  CD36_08180: cell-cycle-regulation mbf subunit, putative [K06648]
  CD36_84050: transcription factor, putative [K06647]
  CD36_11450: DNA replication licensing factor, putative [K02213]
  CD36_02870: origin recognition complex subunit 1, putative [K02603]
  CD36_24600: origin recognition complex subunit 2, putative [K02604]
  CD36_83740: subunit of the origin recognition complex, putative [K02605]
  CD36_51970: origin recognition complex subunit, putative [K02606]
  CD36_32490: origin recognition complex subunit, putative [K02607]
  CD36_00950: hypothetical protein [K02608]
  CD36_29060: DNA replication licensing factor, putative [K02540; EC 5.6.2.3]
  CD36_21620: Protein involved in DNA replication, putative [K02541; EC 5.6.2.3]
  CD36_11730: pre-replication complex helicase subunit, putative [K02212; EC 5.6.2.3]
  CD36_20640: DNA licensing factor helicase subunit, putative [K02209; EC 5.6.2.3]
  CD36_27030: DNA replication licensing factor, putative [K02542; EC 5.6.2.3]
  CD36_23200: DNA replication licensing factor CDC47 homologue, putative [K02210; EC 5.6.2.3]
  CDC7 (CD36_19800): cell division control protein, putative [K02214; EC 2.7.11.1]
  CD36_72610: HSK1 kinase regulatory subunit, putative [K02309]
  CD36_33370: DNA replication initiation factor, putative [K06628]
  CD36_70830: cell-type-and pheromone-response-specific transcriptional modulator, putative [K12412]
  CD36_70900: homeodomain-containing transcriptional repressor, putative [K12411]
  CEK1 (CD36_45970): ERK-family protein kinase, putative [K04371; EC 2.7.11.24]
  CEK2 (CD36_31320): MAP kinase, putative [K04371; EC 2.7.11.24]
  CD36_70390: hypothetical protein [K06652]
  CD36_00530: Anaphase-Promoting Complex/Cyclosome (APC/C) largest subunit, putative [K03348]
  CD36_86780: anaphase-promoting complex (APC) subunit, putative [K03349]
  CD36_26240: anaphase-promoting complex subunit, putative [K03350]
  CD36_50100: hypothetical protein [K03351]
  CD36_44880: Anaphase Promoting Complex subunit, putative [K03352]
  CD36_45000: subunit of the anaphase-promoting complex/cyclosome (APC/C, putative) [K03353]
  CD36_34220: 20S cyclosome/Anaphase Protein Complex complex subunit, putative [K03355]
  CD36_07370: anaphase promoting complex subunit, putative [K03357]
  CD36_35415: anaphase-promoting complex subunit, putative [K03358]
  CD36_61260: APC/C activator protein, putative [K03363]
  CD36_06920: kinetochore subunit, putative [K03094]
  CD36_81580: cell division control protein 53 homologue, putative [K03347]
  CD36_82410: E3 ubiquitin-protein ligase complex Scf subunit, putative [K03868; EC 2.3.2.32]
  CD36_54220: component of the SCF ubiquitin-ligase complex, putative [K03360]
  CD36_26650: cell division control protein 4 homologue, putative [K03361]
  CD36_53100: G1/S-specific cyclin, putative [K06656]
  CD36_08080: G1/S-specific cyclin, putative [K06657]
  CD36_04260: cyclin-dependent serine/threonine protein kinase, putative [K06655; EC 2.7.11.22]
  CD36_25690: CDK inhibitor PHO81 homologue, putative) [K06653]
  CD36_54680: homeobox transcription factor, putative [K02646]
  CD36_73620: G2/mitotic-specific (B-type) cyclin, putative [K06659]
  CD36_34440: serine/threonine-protein kinase, putative [K08866; EC 2.7.12.1]
  CD36_11840: spindle assembly checpkoint protein, putative [K06679]
  CD36_03840: mitotic spindle checkpoint component (MAD2), putative [K02537]
  CD36_42970: checkpoint serine/threonine-protein kinase, putative [K02178; EC 2.7.11.1]
  CD36_52990: cell cycle arrest protein, putative [K02180]
  CD36_09170: hypothetical protein [K02307]
  CD36_01530: separase, putative [K02365; EC 3.4.22.49]
  CD36_16450: cell division control protein 55, putative [K04354]
  CD36_81510: serine/threonine-protein phosphatase type 2A, catalytic subunit, putative [K04382; EC 3.1.3.16]
  CD36_86870: protein phosphatase regulatory subunit, putative [K03456]
  CD36_00900: cell cycle serine/threonine-protein kinase, putative [K06660; EC 2.7.11.21]
  CD36_00240: hypothetical protein [K02181]
  CD36_17590: cell cycle arrest protein bub2, putative [K02179]
  CD36_21160: GDP-GTP exchange factor, putative [K06681]
  CD36_02880: M-phase controlling GTPase, putative [K06682]
  CD36_19640: cell division control protein, putative [K06683; EC 2.7.11.1]
  CD36_20970: serine/threonine-protein kinase, transcription and stress response, putative [K06684; EC 2.7.11.-]
  CD36_62840: cell cycle regulatory protein, putative [K06685]
  CDC14 (CD36_60580): protein phosphatase required for mitotic exit, putative [K06639; EC 3.1.3.16, 3.1.3.48]
  CDH1 (CD36_15420): APC/C activator protein CDH1 homologue, putative [K03364]
  CYB1 (CD36_16270): G2/mitotic-specific cyclin, putative [K23469]
  CD36_80730: M-phase inducer phosphatase, putative [K02555; EC 3.1.3.48]
  CD36_18920: CDK-activating kinase, putative [K06667; EC 2.7.11.22]
  CD36_53770: cyclin-dependent protein kinase regulatory subunit and adaptor, putative [K02219]
  CD36_09410: protein kinase, putative [K03114; EC 2.7.11.1]
  CD36_01060: sulfur metabolism repression control protein, putative [K10259]
  CD36_52630: serine/threonine protein kinase, bud growth and assembly of the septin ring, putative [K02515; EC 2.7.11.-]
  CD36_10690: serine/threonine protein kinase, putative [K06668; EC 2.7.11.-]
  CD36_20610: hypothetical protein [K02544]
  CD36_82520: DNA damage checkpoint protein, putative [K06663]
  CD36_65610: DNA damage checkpoint control protein, putative [K02830; EC 3.1.11.2]
  CD36_42580: hypothetical protein [K06662]
  CD36_53760: DNA-damage checkpoint kinase, ATR homologue, putative [K02543]
  CD36_10660: hypothetical protein [K12578]
  CD36_52380: DNA repair protein Rad9 homologue, putative [K06661]
  CD36_10730: DNA replication checkpoint mediator, putative [K11272]
  CD36_83790: serine/threonine-protein kinase Rad53 homologue, putative [K02831; EC 2.7.11.-]
  CD36_54700: DNA damage response protein kinase, putative [K06641; EC 2.7.11.1]
  CD36_31600: RFX-like DNA-binding protein, putative [K09173]
  CD36_86950: general transcriptional co-repressor, putative [K06665]
  CD36_00070: transcriptional repressor TUP1-homologue, putative [K06666]
  CD36_28880: chromosomal ATPase, putative [K06636]
  CD36_82710: structural maintenance of chromosomes protein, putative [K06669]
  CD36_35370: sister chromatid cohesion protein, putative [K06670]
  CD36_13200: cohesin complex subunit, putative [K06671]
  CD36_46680: sister chromatid cohesion protein, putative [K06672]
  CD36_22690: component of condensin complex, putative [K06674]
  CD36_50330: condensin complex subunit, putative [K06675]
  CD36_45270: subunit of the condensin complex, putative [K06676]
  CD36_21740: Non-SMC subunit of the condensin complex, putative [K06677]
  CD36_82200: condensin complex subunit, putative [K06678]
